One subsystem of 755172.32 (emmamglass/ProbioticsAndWomensHealth), a genome-scale metabolic model of Aedoeadaptatus coxii: 6 reactions and 11 genes.
The model file names no subsystems; reactions are grouped by the subsystem or pathway that their identifiers have in BiGG, VMH, KEGG or MetaCyc, so a group may be only a fragment of its pathway.
The model names genes by KEGG entries, such as spiu:SPICUR_03650. These are probably homologs, not this organism's own genes.

reaction | equation | compartment | EC | gene rule | PMID
L-Lactate Dehydrogenase (Ferricytochrome) | 2 Cytochrome c3+ + L-Lactate <=> 2 Cytochrome c2+ + Pyruvate + 2 H+ | cytosol | 1.1.2.3 | spiu:SPICUR_03650 | -
ATP:pyruvate, water phosphotransferase | H2O + ATP + Pyruvate => Phosphate + AMP + Phosphoenolpyruvate + 3 H+ | cytosol | 2.7.9.2 | piv:NCTC13079_00964 or metf:CFE53_04385 | -
NTP:pyruvate O2-phosphotransferase | NTP + Pyruvate <=> NDP + Phosphoenolpyruvate + H+ | cytosol | 2.7.1.40 | piv:NCTC13079_01385 | -
Glyoxalase Ii | (R)-S-Lactoylglutathione + H2O <=> GSH + D-Lactate + H+ | cytosol | 3.1.2.6 | piv:NCTC13079_00849 or haxi:HAALTHF_35130n or pmic:NW74_01690 or fma:FMG_0301 or phar:NCTC13077_01375 | -
(R)-S-Lactoylglutathione methylglyoxal-lyase (isomerizing) | (R)-S-Lactoylglutathione <=> 2-Oxopropanal + GSH | cytosol | 4.4.1.5 | piv:NCTC13079_00410 | -
Acetyl-CoA:propanoate CoA-transferase | Acetyl-CoA + Propionate <=> Acetate + Propionyl-CoA | cytosol | 2.8.3.1 | piv:NCTC13079_00071 | -

Subsystem: Pyruvate metabolism